Aromatic Compounds Degradation, B Ketoadipate pathway in Thermocrispum agreste DSM 44070
Subsystem of EMBL GEMs Thermocrispum agreste DSM 44070, a genome-scale metabolic model of Thermocrispum agreste DSM 44070. It holds 7 reactions and 4 genes.
The model file names no subsystems; reactions are grouped by the subsystem or pathway that their identifiers have in BiGG, VMH, KEGG or MetaCyc, so a group may be only a fragment of its pathway.

reaction | equation | compartment | EC | gene rule | PMID
BZ12DOX: Benzoate 1,2-dioxygenase | H+ + NADH + O2 + Benzoate -> NAD+ + Cis-1,2-Dihydroxycyclohexa-3,5-diene-1-carboxylate | cytosol | 1.14.12.10 | - | -
BZDIOLDH: 1,2-dihydrodihydroxybenzoate dehydrogenase | NAD+ + Cis-1,2-Dihydroxycyclohexa-3,5-diene-1-carboxylate -> CO2 + NADH + Catechol | cytosol | 1.3.1.25 | WP_028848070.1 | -
DHSKDH: Dehydroshikimate dehydratase | 3-Dehydroshikimate -> H2O + 3,4-Dihydroxybenzoate | cytosol | 4.2.1.118 | - | -
PCADYOX: Protocatechuate 3 4 dioxygenase | O2 + 3,4-Dihydroxybenzoate -> 2 H+ + Cis,cis-Butadiene-1,2,4-tricarboxylate | cytosol | 1.13.11.3 | - | -
MUCCY_kt: MUCCY kt | H+ + Cis,cis-Butadiene-1,2,4-tricarboxylate -> 4-Carboxymuconolactone | cytosol | 5.5.1.2 | WP_028845991.1 | -
OXOAEL: 3-oxoadipate enol-lactone hydrolase | H2O + 5-Oxo-4,5-dihydrofuran-2-acetate -> H+ + 3-Oxoadipate | cytosol | 3.1.1.24 | WP_028847917.1 or WP_051309383.1 | -
3OADPCOAT: 3-oxoadipate CoA-transferase | Succinyl-CoA + 3-Oxoadipate -> 3-Oxoadipyl-CoA + Succinate | cytosol | 2.8.3.6 | - | -